Adenosylcobalamin biosynthesis in Desulfobaculum xiamenense

Class: Cofactor biosynthesis. Proteins placed by automatic annotation (unreviewed entries).

Sub-pathway: cob(II)yrinate a,c-diamide from sirohydrochlorin (anaerobic route)
Step 10 of 10: cobyrinate a,c-diamide synthase (glutamine-hydrolyzing) (EC 6.3.5.11). Genes: cbiA (GGQ74_002982, A0A846QUR8)
  cob(II)yrinate + 2 L-glutamine + 2 ATP + 2 H2O = cob(II)yrinate a,c diamide + 2 L-glutamate + 2 ADP + 2 phosphate + 2 H(+) [RHEA:26289]

Sub-pathway: adenosylcobalamin from cob(II)yrinate a,c-diamide
Step 5 of 7: adenosylcobinamide-phosphate guanylyltransferase (EC 2.7.7.62); adenosylcobinamide kinase (EC 2.7.1.156). Genes: GGQ74_002821 (A0A846QPM1)
  adenosylcob(III)inamide phosphate + GTP + H(+) = adenosylcob(III)inamide-GDP + diphosphate [RHEA:22712]
  adenosylcob(III)inamide + GTP = adenosylcob(III)inamide phosphate + GDP + H(+) [RHEA:15765]
  adenosylcob(III)inamide + ATP = adenosylcob(III)inamide phosphate + ADP + H(+) [RHEA:15769]
Step 7 of 7: adenosylcobinamide-GDP ribazoletransferase (EC 2.7.8.26). Genes: cobS (GGQ74_001811, A0A846QIS2)
  alpha-ribazole + adenosylcob(III)inamide-GDP = adenosylcob(III)alamin + GMP + H(+) [RHEA:16049]
  alpha-ribazole 5'-phosphate + adenosylcob(III)inamide-GDP = adenosylcob(III)alamin 5'-phosphate + GMP + H(+) [RHEA:23560]

Not placed at a step:
Member: threonine-phosphate decarboxylase (EC 4.1.1.81). Genes: cobQ (GGQ74_001987, A0A846QT12)
  O-phospho-L-threonine + H(+) = (R)-1-aminopropan-2-yl phosphate + CO2 [RHEA:11492]
Other members. Genes: GGQ74_001786 (A0A846QP87), cobD (GGQ74_003139, A0A846QQI7)
